Organism: Zea mays
Source: MapMan bin assignment (MapMan store resource 537)

Genes assigned to this bin (1):
- LOC103627875 (UDP-glucose:glycoprotein glucosyltransferase)

MapMan bin: Protein homeostasis > protein quality control > ER Quality Control (ERQC) machinery > calnexin/calreticulin chaperone system > UDP-glucose glycoprotein glucosyltransferase (UGGT)
Identifier: 19.1.1.1.2
Parent bin: Protein homeostasis > protein quality control > ER Quality Control (ERQC) machinery > calnexin/calreticulin chaperone system
